Valine, leucine and isoleucine degradation in Salipaludibacillus aurantiacus S9
Subsystem of EMBL GEMs Salipaludibacillus aurantiacus S9, a genome-scale metabolic model of Salipaludibacillus aurantiacus S9. It holds 7 reactions and 9 genes.
The model file names no subsystems; reactions are grouped by the subsystem or pathway that their identifiers have in BiGG, VMH, KEGG or MetaCyc, so a group may be only a fragment of its pathway.

1. 3-hydroxyacyl-CoA dehydratase (3-hydroxyisobutyryl-CoA) (mitochondria), EC 4.2.1.17
   H2O + 2-Methylprop-2-enoyl-CoA → (S)-3-Hydroxyisobutyryl-CoA  (cytosol)

2. 2 Methylprop 2 enoyl CoA  2 Methylbut 2 enoyl CoA, EC 4.2.1.17
   H2O + Trans-2-Methylbut-2-enoyl-CoA ⇌ (S)-3-Hydroxy-2-methylbutyryl-CoA  (cytosol)
   Genes: WP_093048209.1 or WP_093049632.1

3. 3 hydroxyacyl CoA dehydrogenase  2 Methylacetoacetyl CoA, EC 1.1.1.35
   Nicotinamide adenine dinucleotide + (S)-3-Hydroxy-2-methylbutyryl-CoA ⇌ H+ + Nicotinamide adenine dinucleotide - reduced + 2-Methyl-3-acetoacetyl-CoA  (cytosol)
   Genes: WP_093055268.1

4. 2-Methylacetyl-CoA thiolase, EC 2.3.1.9
   Coenzyme A + 2-Methyl-3-acetoacetyl-CoA → Acetyl-CoA + Propanoyl-CoA  (cytosol)
   Genes: WP_093053266.1 or WP_093055270.1

5. 2-oxoisovalerate dehydrogenase (acylating; 4-methyl-2-oxopentaoate), EC 1.2.1.25
   4-Methyl-2-oxopentanoate + Coenzyme A + Nicotinamide adenine dinucleotide → CO2 + Nicotinamide adenine dinucleotide - reduced + Isovaleryl-CoA  (cytosol)
   Genes: WP_093047270.1 and WP_093047271.1 and WP_093047272.1 and WP_093047273.1

6. 2-oxoisovalerate dehydrogenase (acylating; 3-methyl-2-oxobutanoate), EC 1.2.1.25
   3-Methyl-2-oxobutanoate + Coenzyme A + Nicotinamide adenine dinucleotide → CO2 + Nicotinamide adenine dinucleotide - reduced + Isobutyryl-CoA  (cytosol)
   Genes: WP_093047270.1 and WP_093047271.1 and WP_093047272.1 and WP_093047273.1

7. 2-oxoisovalerate dehydrogenase (acylating; 3-methyl-2-oxopentanoate), EC 1.2.1.25
   (S)-3-Methyl-2-oxopentanoate + Coenzyme A + Nicotinamide adenine dinucleotide → CO2 + Nicotinamide adenine dinucleotide - reduced + 2-Methylbutanoyl-CoA  (cytosol)
   Genes: WP_093047270.1 and WP_093047271.1 and WP_093047272.1 and WP_093047273.1

Genes: WP_093048209.1, WP_093049632.1, WP_093055268.1, WP_093053266.1, WP_093055270.1, WP_093047270.1, WP_093047271.1, WP_093047272.1, WP_093047273.1